Pathway: Lysosome - Cryptococcus depauperatus
KEGG pathway cdep04142
Organism: Cryptococcus depauperatus (Eukaryotes > Fungi > Basidiomycetes > Tremellomycetes)
Genes are placed on KEGG's reference pathway by orthology. The organism may not use every step.
Class: Cellular Processes > Transport and catabolism

[Genes]
* L203_100217 (91084433): (RefSeq) uncharacterized protein [K00921; EC 2.7.1.150]
* L203_104263 (91088473): (RefSeq) uncharacterized protein [K00921; EC 2.7.1.150]
* L203_102818 (91087029): lysosomal acid lipase/cholesteryl ester hydrolase [K01052; EC 3.1.1.13]
* L203_103316 (91087527): palmitoyl-protein thioesterase [K01074; EC 3.1.2.22]
* L203_105499 (91089708): cathepsin E [K01382; EC 3.4.23.34]
* L203_104845 (91089054): V-type H+-transporting ATPase subunit H [K02144]
* L203_102003 (91086215): V-type H+-transporting ATPase subunit A [K02145; EC 7.1.2.2]
* L203_103699 (91087909): V-type H+-transporting ATPase subunit d [K02146]
* L203_102730 (91086941): V-type H+-transporting ATPase subunit B [K02147]
* L203_100674 (91084888): V-type H+-transporting ATPase subunit D [K02149]
* L203_100959 (91085173): V-type H+-transporting ATPase subunit E [K02150]
* L203_102970 (91087181): V-type H+-transporting ATPase subunit F [K02151]
* L203_103107 (91087318): V-type H+-transporting ATPase subunit G [K02152]
* L203_106289 (91090497): V-type H+-transporting ATPase subunit e [K02153]
* L203_103918 (91088128): V-type H+-transporting ATPase subunit a [K02154]
* L203_103553 (91087764): V-type H+-transporting ATPase 16kDa proteolipid subunit [K02155]
* L203_105325 (91089534): V-type H+-transporting ATPase 16kDa proteolipid subunit [K02155]
* L203_106223 (91090431): V-type H+-transporting ATPase 21kDa proteolipid subunit [K03661]
* L203_102582 (91086794): (RefSeq) uncharacterized protein [K04646]
* L203_106373 (91090581): (RefSeq) uncharacterized protein [K07203; EC 2.7.11.1]
* L203_103578 (91087789): (RefSeq) uncharacterized protein [K07204]
* L203_103975 (91088185): (RefSeq) uncharacterized protein [K07204]
* L203_104452 (91088662): (RefSeq) uncharacterized protein [K07897; EC 3.6.5.2]
* L203_105446 (91089655): (RefSeq) uncharacterized protein [K07955]
* L203_104343 (91088553): (RefSeq) uncharacterized protein [K08266]
* L203_103468 (91087679): (RefSeq) uncharacterized protein [K08515]
* L203_100851 (91085065): cation-dependent mannose-6-phosphate receptor [K10089]
* L203_106079 (91090287): telomere length regulation protein [K11137]
* L203_101398 (91085611): (RefSeq) uncharacterized protein [K11824]
* L203_101864 (91086076): (RefSeq) uncharacterized protein [K11825]
* L203_100396 (91084612): (RefSeq) uncharacterized protein [K11826]
* L203_105806 (91090015): (RefSeq) AP-2 complex subunit sigma [K11827]
* L203_103411 (91087622): cystinosin [K12386]
* L203_103226 (91087437): battenin [K12389]
* L203_103423 (91087634): (RefSeq) uncharacterized protein [K12391]
* L203_101145 (91085359): (RefSeq) uncharacterized protein [K12392]
* L203_101499 (91085712): (RefSeq) uncharacterized protein [K12393]
* L203_102201 (91086413): (RefSeq) uncharacterized protein [K12396]
* L203_106002 (91090210): (RefSeq) uncharacterized protein [K12397]
* L203_101911 (91086123): (RefSeq) uncharacterized protein [K12398]
* L203_103170 (91087381): (RefSeq) uncharacterized protein [K12399]
* L203_103906 (91088116): (RefSeq) uncharacterized protein [K12404]
* L203_102517 (91086729): (RefSeq) uncharacterized protein [K13289; EC 3.4.16.5]
* L203_106371 (91090579): (RefSeq) uncharacterized protein [K13289; EC 3.4.16.5]
* L203_103849 (91088059): (RefSeq) uncharacterized protein [K14209]
* L203_100333 (91084549): solute carrier family 29 (equilibrative nucleoside transporter), member 1/2/3 [K15014]
* L203_104879 (91089088): Ras-related GTP-binding protein A/B [K16185]
* L203_100687 (91084901): Ras-related GTP-binding protein C/D [K16186]
* L203_106422 (91090630): (RefSeq) uncharacterized protein [K18466]
* L203_103437 (91087648): (RefSeq) uncharacterized protein [K18467]
* L203_105597 (91089806): (RefSeq) tubulin beta chain [K18468]
* L203_100544 (91084760): (RefSeq) uncharacterized protein [K19525]
* L203_101574 (91085787): (RefSeq) uncharacterized protein [K20179]
* L203_100928 (91085142): (RefSeq) uncharacterized protein [K20181]
* L203_102094 (91086306): (RefSeq) uncharacterized protein [K20182]
* L203_102378 (91086590): (RefSeq) uncharacterized protein [K20183]
* L203_101647 (91085860): (RefSeq) uncharacterized protein [K20184]
* L203_104240 (91088450): TELO2-interacting protein 1 [K20403]
* L203_100079 (91084295): (RefSeq) uncharacterized protein [K20456]
* L203_102097 (91086309): phosphatidylinositol 3,5-bisphosphate 5-phosphatase [K22913; EC 3.1.3.-]
* L203_102512 (91086724): (RefSeq) uncharacterized protein [K24155]
* L203_102123 (91086335): (RefSeq) uncharacterized protein [K24738]
